Organism: Leiothrix lutea. Proteins placed by automatic annotation (unreviewed entries).

Sub-pathway: acetoacetate from (S)-3-hydroxy-3-methylglutaryl-CoA
Step 1 of 1: hydroxymethylglutaryl-CoA lyase (EC 4.1.3.4). Genes: Hmgcll1 (LEILUT_R07463, A0A7L1Z6K8)
  (3S)-3-hydroxy-3-methylglutaryl-CoA = acetoacetate + acetyl-CoA [RHEA:24404]

Pathway: (S)-3-hydroxy-3-methylglutaryl-CoA degradation (metabolic intermediate metabolism) in Leiothrix lutea.
